Phenylalanine, tyrosine and tryptophan biosynthesis - Methylophaga frappieri
KEGG pathway mec00400
Organism: Methylophaga frappieri (Prokaryotes > Bacteria > other Gammaproteobacteria > Methylophaga)
Derived from the reference map by orthology, which does not show that the pathway is active here.
Only part of this genome's gene assignments is listed here.
Class: Metabolism > Amino acid metabolism

Shikimate pathway, phosphoenolpyruvate + erythrose-4P => chorismate (module M00022, complete in this genome)
Step 1: Phosphoenolpyruvate + D-Erythrose 4-phosphate => 2-Dehydro-3-deoxy-D-arabino-heptonate 7-phosphate. Phosphoenolpyruvate + D-Erythrose 4-phosphate + H2O <=> 2-Dehydro-3-deoxy-D-arabino-heptonate 7-phosphate + Orthophosphate (R01826, EC 2.5.1.54). Catalysed by 3-deoxy-7-phosphoheptulonate synthase: Q7C_1102.
Step 2: 2-Dehydro-3-deoxy-D-arabino-heptonate 7-phosphate => 3-Dehydroquinate. 2-Dehydro-3-deoxy-D-arabino-heptonate 7-phosphate <=> 3-Dehydroquinate + Orthophosphate (R03083, EC 4.2.3.4). Catalysed by 3-dehydroquinate synthase: Q7C_1783.
Step 3: 3-Dehydroquinate <=> 3-Dehydroshikimate. 3-Dehydroquinate <=> 3-Dehydroshikimate + H2O (R03084, EC 4.2.1.10). Catalysed by 3-dehydroquinate dehydratase II: Q7C_1820.
Step 4: 3-Dehydroshikimate <=> Shikimate. Shikimate + NADP+ <=> 3-Dehydroshikimate + NADPH + H+ (R02413, EC 1.1.1.25). Catalysed by shikimate dehydrogenase: Q7C_1225.
Step 5: Shikimate => Shikimate 3-phosphate. ATP + Shikimate <=> ADP + Shikimate 3-phosphate (R02412, EC 2.7.1.71). Catalysed by shikimate kinase: Q7C_1784.
Step 6: Shikimate 3-phosphate <=> 5-O-(1-Carboxyvinyl)-3-phosphoshikimate. Phosphoenolpyruvate + Shikimate 3-phosphate <=> Orthophosphate + 5-O-(1-Carboxyvinyl)-3-phosphoshikimate (R03460, EC 2.5.1.19). Catalysed by 3-phosphoshikimate 1-carboxyvinyltransferase: Q7C_464.
Step 7: 5-O-(1-Carboxyvinyl)-3-phosphoshikimate => Chorismate. 5-O-(1-Carboxyvinyl)-3-phosphoshikimate <=> Chorismate + Orthophosphate (R01714, EC 4.2.3.5). Catalysed by chorismate synthase: Q7C_1703.

Tryptophan biosynthesis, chorismate => tryptophan (module M00023, complete in this genome)
Step 1: Chorismate => Anthranilate. Chorismate + Ammonia <=> Anthranilate + Pyruvate + H2O (R00985, EC 4.1.3.27). Catalysed by anthranilate synthase component I: Q7C_211; anthranilate synthase component II: Q7C_212. Alternatively: Chorismate + L-Glutamine <=> Anthranilate + Pyruvate + L-Glutamate (R00986, EC 4.1.3.27). Catalysed by anthranilate synthase component I: Q7C_211; anthranilate synthase component II: Q7C_212.
Step 2: Anthranilate <=> N-(5-Phospho-D-ribosyl)anthranilate. N-(5-Phospho-D-ribosyl)anthranilate + Diphosphate <=> Anthranilate + 5-Phospho-alpha-D-ribose 1-diphosphate (R01073, EC 2.4.2.18). Catalysed by anthranilate phosphoribosyltransferase: Q7C_213.
Step 3: N-(5-Phospho-D-ribosyl)anthranilate <=> 1-(2-Carboxyphenylamino)-1-deoxy-D-ribulose 5-phosphate (R03509, EC 5.3.1.24). Catalysed by phosphoribosylanthranilate isomerase: Q7C_2525.
Step 4: 1-(2-Carboxyphenylamino)-1-deoxy-D-ribulose 5-phosphate <=> Indoleglycerol phosphate. 1-(2-Carboxyphenylamino)-1-deoxy-D-ribulose 5-phosphate <=> Indoleglycerol phosphate + CO2 + H2O (R03508, EC 4.1.1.48). Catalysed by indole-3-glycerol phosphate synthase: Q7C_214.
Step 5: Indoleglycerol phosphate <=> L-Tryptophan. L-Serine + Indoleglycerol phosphate <=> L-Tryptophan + D-Glyceraldehyde 3-phosphate + H2O (R02722, EC 4.2.1.20). Catalysed by tryptophan synthase alpha chain: Q7C_2527; tryptophan synthase beta chain: Q7C_2526.

Tyrosine biosynthesis, chorismate => HPP => tyrosine (module M00025, partly present)
Step 1: Chorismate <=> Prephenate (R01715, EC 5.4.99.5). Catalysed by chorismate mutase / prephenate dehydratase: Q7C_130.
Step 2: Prephenate <=> 3-(4-Hydroxyphenyl)pyruvate. Prephenate + NAD+ <=> 3-(4-Hydroxyphenyl)pyruvate + CO2 + NADH + H+ (R01728, EC 1.3.1.12). Catalysed by prephenate dehydrogenase: Q7C_465.
Step 3: 3-(4-Hydroxyphenyl)pyruvate <=> L-Tyrosine. L-Tyrosine + 2-Oxoglutarate <=> 3-(4-Hydroxyphenyl)pyruvate + L-Glutamate (R00734, EC 2.6.1.1, 2.6.1.9). Catalysed by aspartate aminotransferase: Q7C_362; histidinol-phosphate aminotransferase: Q7C_1637, Q7C_466.

Further reactions
  Prephenate => Phenylpyruvate. Prephenate <=> Phenylpyruvate + H2O + CO2 (R01373, EC 4.2.1.51). Catalysed by chorismate mutase / prephenate dehydratase: Q7C_130.
  Phenylpyruvate <=> L-Phenylalanine. L-Phenylalanine + 2-Oxoglutarate <=> Phenylpyruvate + L-Glutamate (R00694, EC 2.6.1.1, 2.6.1.9). Catalysed by aspartate aminotransferase: Q7C_362; histidinol-phosphate aminotransferase: Q7C_1637, Q7C_466.
  L-Arogenate => L-Phenylalanine. L-Arogenate <=> L-Phenylalanine + H2O + CO2 (R00691, EC 4.2.1.51). Catalysed by chorismate mutase / prephenate dehydratase: Q7C_130.
  Indoleglycerol phosphate <=> Indole. Indoleglycerol phosphate <=> Indole + D-Glyceraldehyde 3-phosphate (R02340, EC 4.2.1.20). Catalysed by tryptophan synthase alpha chain: Q7C_2527; tryptophan synthase beta chain: Q7C_2526.
  Indole => L-Tryptophan. L-Serine + Indole <=> L-Tryptophan + H2O (R00674, EC 4.2.1.20). Catalysed by tryptophan synthase alpha chain: Q7C_2527; tryptophan synthase beta chain: Q7C_2526.

Modules complete in this genome
  Shikimate pathway, phosphoenolpyruvate + erythrose-4P => chorismate (M00022)
  Tryptophan biosynthesis, chorismate => tryptophan (M00023)
